MapMan bin: Protein biosynthesis > organelle machinery > mitochondrial ribosome > large ribosomal subunit proteome > component mtRPL3
Species: Saccharum spontaneum
Database: MapMan bin assignment (PLAZA 5.0)
Identifier: 17.7.1.1.4
Parent bin: Protein biosynthesis > organelle machinery > mitochondrial ribosome > large ribosomal subunit proteome

Genes assigned to this bin (5):
- Sspon.03G0035180-2C
- Sspon.01G0044150-1B
- Sspon.03G0035180-1P
- Sspon.03G0017680-3D
- Sspon.03G0035180-1B
